Galactose metabolism in Vibrio aerogenes CECT 7868

Class: Carbohydrate metabolism. Proteins placed by automatic annotation (unreviewed entries).

Member: galactokinase (EC 2.7.1.6). Genes: galK (VA7868_02889, A0A1M5ZLF3)
  alpha-D-galactose + ATP = alpha-D-galactose 1-phosphate + ADP + H(+) [RHEA:13553]
Member: UDP-glucose--hexose-1-phosphate uridylyltransferase (EC 2.7.7.12). Genes: galT (VA7868_02888, A0A1M5ZLL0)
  alpha-D-galactose 1-phosphate + UDP-alpha-D-glucose = alpha-D-glucose 1-phosphate + UDP-alpha-D-galactose [RHEA:13989]
Member: UDP-glucose 4-epimerase (EC 5.1.3.2). Genes: galE_1 (VA7868_00483, A0A1M5VS69), galE_2 (VA7868_02887, A0A1M5ZLG7)
  UDP-alpha-D-glucose = UDP-alpha-D-galactose [RHEA:22168]
